EMBL GEMs Thalassospira lucentensis MCCC 1A00383 DSM 14000: Butanoate metabolism
Organism: Thalassospira lucentensis MCCC 1A00383 DSM 14000
3 reactions and 2 genes.
The model file names no subsystems; reactions are grouped by the subsystem or pathway that their identifiers have in BiGG, VMH, KEGG or MetaCyc, so a group may be only a fragment of its pathway.

1. Acetoin dehydrogenase, EC 1.1.1.303
   NAD+ + R Acetoin → H+ + NADH + Diacetyl  (cytosol)
   Genes: WP_022730982.1

2. Acetoin dehydrogenase
   NADP+ + R Acetoin → H+ + NADPH + Diacetyl  (cytosol)
   Genes: WP_022730982.1

3. HCO3 equilibration reaction, EC 4.2.1.1
   CO2 + H2O ⇌ H+ + Bicarbonate  (cytosol)
   Genes: WP_022732638.1 (can also be spontaneous)